Regulon: PSME_00013026 targets
Species: Pseudotsuga menziesii
Database: PlantRegMap
Method: promoter scan with the factor's binding motif, no further support

Genes with the motif in their promoter (566):
PSME_00015527, PSME_00002858, PSME_00016110, PSME_00047870, PSME_00050525, PSME_00015540, PSME_00045186, PSME_00007402, PSME_00049654, PSME_00003939, PSME_00026661, PSME_00006818, PSME_00055862, PSME_00013231, PSME_00008683, PSME_00011431, PSME_00023683, PSME_00016884, PSME_00022540, PSME_00023665, PSME_00036456, PSME_00021293, PSME_00038503, PSME_00056546, PSME_00013880,
PSME_00019544, PSME_00043879, PSME_00029202, PSME_00047953, PSME_00010768, PSME_00015327, PSME_00024939, PSME_00025450, PSME_00054299, PSME_00048069, PSME_00056504, PSME_00024665, PSME_00047066, PSME_00011873, PSME_00042678, PSME_00039924, PSME_00011114, PSME_00041947, PSME_00049518, PSME_00030049, PSME_00009253, PSME_00011476, PSME_00052199, PSME_00026923, PSME_00018574,
PSME_00043187, PSME_00002361, PSME_00050999, PSME_00028016, PSME_00020869, PSME_00032588, PSME_00007173, PSME_00002889, PSME_00036137, PSME_00027198, PSME_00043799, PSME_00040733, PSME_00008228, PSME_00053687, PSME_00001117, PSME_00021345, PSME_00057211, PSME_00018249, PSME_00027379, PSME_00022956, PSME_00015906, PSME_00000379, PSME_00029030, PSME_00030987, PSME_00056569,
PSME_00023560, PSME_00056424, PSME_00024375, PSME_00014501, PSME_00016997, PSME_00000160, PSME_00028196, PSME_00024379, PSME_00027853, PSME_00008184, PSME_00030263, PSME_00028017, PSME_00006740, PSME_00016352, PSME_00037998, PSME_00040898, PSME_00001340, PSME_00033062, PSME_00012720, PSME_00030098, PSME_00052654, PSME_00041279, PSME_00042769, PSME_00032930, PSME_00002019,
PSME_00015382, PSME_00033280, PSME_00008089, PSME_00001183, PSME_00029058, PSME_00022791, PSME_00050490, PSME_00029057, PSME_00028781, PSME_00036028, PSME_00049901, PSME_00008774, PSME_00032913, PSME_00047694, PSME_00004878, PSME_00027160, PSME_00038491, PSME_00017790, PSME_00043147, PSME_00000892, PSME_00029888, PSME_00042225, PSME_00041578, PSME_00018938, PSME_00032314,
PSME_00050881, PSME_00012833, PSME_00003308, PSME_00036653, PSME_00051452, PSME_00022189, PSME_00036287, PSME_00052066, PSME_00029644, PSME_00010378, PSME_00028061, PSME_00039459, PSME_00027974, PSME_00034275, PSME_00002653, PSME_00031943, PSME_00044877, PSME_00012393, PSME_00006600, PSME_00031324, PSME_00052403, PSME_00011610, PSME_00056079, PSME_00051395, PSME_00013238,
PSME_00039528, PSME_00005513, PSME_00010178, PSME_00009744, PSME_00056619, PSME_00035729, PSME_00017770, PSME_00049490, PSME_00049955, PSME_00012262, PSME_00034097, PSME_00032776, PSME_00007154, PSME_00004640, PSME_00023605, PSME_00019915, PSME_00026750, PSME_00009805, PSME_00044987, PSME_00025198, PSME_00017127, PSME_00009393, PSME_00026359, PSME_00049885, PSME_00025294,
PSME_00035873, PSME_00033907, PSME_00047790, PSME_00016788, PSME_00031892, PSME_00045984, PSME_00020611, PSME_00057113, PSME_00037831, PSME_00010490, PSME_00005803, PSME_00042021, PSME_00003957, PSME_00040951, PSME_00026573, PSME_00001693, PSME_00018197, PSME_00012843, PSME_00017963, PSME_00030400, PSME_00025669, PSME_00019325, PSME_00015035, PSME_00007897, PSME_00022925,
PSME_00004034, PSME_00009129, PSME_00057228, PSME_00038492, PSME_00004881, PSME_00035720, PSME_00032987, PSME_00046667, PSME_00016467, PSME_00027169, PSME_00039647, PSME_00004067, PSME_00055287, PSME_00011147, PSME_00014883, PSME_00014650, PSME_00032789, PSME_00046113, PSME_00000852, PSME_00008048, PSME_00004322, PSME_00013131, PSME_00026305, PSME_00005538, PSME_00036687,
PSME_00029865, PSME_00014910, PSME_00056539, PSME_00013196, PSME_00028509, PSME_00055400, PSME_00051518, PSME_00021381, PSME_00055525, PSME_00035175, PSME_00026783, PSME_00017741, PSME_00047113, PSME_00001201, PSME_00013289, PSME_00021602, PSME_00045200, PSME_00036029, PSME_00001682, PSME_00013424, PSME_00042628, PSME_00016229, PSME_00041261, PSME_00031866, PSME_00039918,
PSME_00024794, PSME_00027043, PSME_00036239, PSME_00044050, PSME_00026131, PSME_00013867, PSME_00023319, PSME_00018780, PSME_00034949, PSME_00051002, PSME_00026684, PSME_00041316, PSME_00013180, PSME_00012003, PSME_00043438, PSME_00024960, PSME_00024923, PSME_00008062, PSME_00047013, PSME_00051037, PSME_00007539, PSME_00031533, PSME_00055952, PSME_00052021, PSME_00009972,
PSME_00021076, PSME_00048236, PSME_00022167, PSME_00011199, PSME_00048887, PSME_00035255, PSME_00015381, PSME_00003323, PSME_00054597, PSME_00014379, PSME_00008628, PSME_00043687, PSME_00039517, PSME_00053570, PSME_00047038, PSME_00012810, PSME_00040934, PSME_00010264, PSME_00055346, PSME_00007709, PSME_00055475, PSME_00035189, PSME_00034855, PSME_00049742, PSME_00022531,
PSME_00017299, PSME_00037449, PSME_00046912, PSME_00039861, PSME_00030371, PSME_00043693, PSME_00038034, PSME_00048233, PSME_00034780, PSME_00029426, PSME_00039492, PSME_00005018, PSME_00018579, PSME_00020509, PSME_00014460, PSME_00053341, PSME_00022290, PSME_00042514, PSME_00051455, PSME_00043621, PSME_00034472, PSME_00024968, PSME_00000265, PSME_00009197, PSME_00025550,
PSME_00051962, PSME_00043038, PSME_00011287, PSME_00006029, PSME_00028799, PSME_00027519, PSME_00031909, PSME_00053171, PSME_00005055, PSME_00029051, PSME_00056289, PSME_00045736, PSME_00044846, PSME_00037195, PSME_00055600, PSME_00013152, PSME_00025896, PSME_00031766, PSME_00023817, PSME_00000218, PSME_00009586, PSME_00047707, PSME_00026843, PSME_00005641, PSME_00024503,
PSME_00012580, PSME_00005502, PSME_00013604, PSME_00039825, PSME_00020796, PSME_00003442, PSME_00046504, PSME_00044948, PSME_00022571, PSME_00011503, PSME_00052764, PSME_00018648, PSME_00017555, PSME_00020262, PSME_00044596, PSME_00011637, PSME_00014978, PSME_00024000, PSME_00033333, PSME_00036602, PSME_00047383, PSME_00032226, PSME_00027155, PSME_00049566, PSME_00012517,
PSME_00053685, PSME_00000876, PSME_00035159, PSME_00017302, PSME_00033872, PSME_00041212, PSME_00015615, PSME_00044252, PSME_00023240, PSME_00036526, PSME_00050239, PSME_00000470, PSME_00000259, PSME_00026544, PSME_00010207, PSME_00001184, PSME_00002732, PSME_00053391, PSME_00037365, PSME_00005016, PSME_00055878, PSME_00043108, PSME_00038504, PSME_00012365, PSME_00028826,
PSME_00031755, PSME_00004669, PSME_00017908, PSME_00027104, PSME_00056229, PSME_00024141, PSME_00051454, PSME_00055608, PSME_00042748, PSME_00013302, PSME_00005341, PSME_00031109, PSME_00003927, PSME_00033372, PSME_00044677, PSME_00042464, PSME_00034272, PSME_00007311, PSME_00009518, PSME_00044712, PSME_00029244, PSME_00030544, PSME_00000508, PSME_00034948, PSME_00001112,
PSME_00000650, PSME_00046641, PSME_00014908, PSME_00013010, PSME_00040214, PSME_00025199, PSME_00010811, PSME_00049599, PSME_00005893, PSME_00055956, PSME_00025418, PSME_00056281, PSME_00018305, PSME_00022338, PSME_00053336, PSME_00019230, PSME_00044039, PSME_00055772, PSME_00037135, PSME_00040226, PSME_00046175, PSME_00050774, PSME_00033864, PSME_00042980, PSME_00046631,
PSME_00044776, PSME_00053937, PSME_00053337, PSME_00042436, PSME_00056658, PSME_00019202, PSME_00040368, PSME_00031765, PSME_00050584, PSME_00019722, PSME_00013533, PSME_00011619, PSME_00037720, PSME_00041749, PSME_00016787, PSME_00033690, PSME_00023999, PSME_00048853, PSME_00015333, PSME_00039383, PSME_00023868, PSME_00017629, PSME_00024113, PSME_00026915, PSME_00019436,
PSME_00047319, PSME_00010803, PSME_00014067, PSME_00015054, PSME_00032033, PSME_00024253, PSME_00009944, PSME_00028166, PSME_00033051, PSME_00050086, PSME_00024046, PSME_00038454, PSME_00049480, PSME_00010288, PSME_00009901, PSME_00018331, PSME_00029735, PSME_00033683, PSME_00047892, PSME_00041937, PSME_00016382, PSME_00008137, PSME_00000058, PSME_00032471, PSME_00013635,
PSME_00038550, PSME_00010463, PSME_00021696, PSME_00015169, PSME_00001846, PSME_00021521, PSME_00029663, PSME_00042841, PSME_00004351, PSME_00040992, PSME_00003115, PSME_00022023, PSME_00033424, PSME_00040036, PSME_00041830, PSME_00028050, PSME_00007701, PSME_00053485, PSME_00025759, PSME_00054579, PSME_00022375, PSME_00056278, PSME_00023442, PSME_00056972, PSME_00037725,
PSME_00027307, PSME_00020902, PSME_00034577, PSME_00013409, PSME_00002216, PSME_00024071, PSME_00052381, PSME_00021703, PSME_00021205, PSME_00034589, PSME_00002627, PSME_00044854, PSME_00001054, PSME_00021697, PSME_00037439, PSME_00003660, PSME_00025973, PSME_00047726, PSME_00023566, PSME_00030332, PSME_00029403, PSME_00046974, PSME_00027009, PSME_00043126, PSME_00055562,
PSME_00004903, PSME_00036328, PSME_00011432, PSME_00042469, PSME_00010882, PSME_00011522, PSME_00010350, PSME_00043326, PSME_00000626, PSME_00004451, PSME_00022921, PSME_00029786, PSME_00001616, PSME_00039623, PSME_00012335, PSME_00003263
